Path2Models BMID000000141986: Phenylalanine metabolism
Organism: Entamoeba histolytica HM-1:IMSS
5 reactions and 2 genes.
The model assigns no subsystems; reactions are grouped by the KEGG pathway of their KEGG reaction, so a group may be only a fragment of its pathway. Arrows are two-way because the pipeline did not curate directions.

1. L-Phenylalanine:2-oxoglutarate aminotransferase (MNXR32168_i), EC 2.6.1.1, 2.6.1.24, 2.6.1.42, 2.6.1.5, 2.6.1.57, 2.6.1.58, 2.6.1.60, 2.6.1.7, 2.6.1.9
   2-oxoglutarate + L-phenylalanine <=> keto-phenylpyruvate + L-glutamate  (intracellular)
   Genes: EHI_006080
   KEGG R00694

2. L-phenylalanine:NAD+ oxidoreductase (deaminating) (MNXR7121_i), EC 1.4.1.20, 1.4.1.9
   H2O + NAD(+) + L-phenylalanine <=> H(+) + NADH(2-) + NH4(+) + keto-phenylpyruvate  (intracellular)
   Genes: EHI_006080
   KEGG R00688

3. acetaldehyde:NAD+ oxidoreductase (CoA-acetylating) (MNXR353_i), EC 1.2.1.10
   H(+) + NADH(2-) + acetyl-CoA(4-) <=> CoA + acetaldehyde + NAD(+)  (intracellular)
   Genes: EHI_150490
   KEGG R00228

4. L-Phenylalanine:oxygen oxidoreductase (deaminating) (MNXR10200_i), EC 1.4.3.2
   H2O + dioxygen + L-phenylalanine <=> NH4(+) + keto-phenylpyruvate + hydrogen peroxide  (intracellular)
   Genes: EHI_006080
   KEGG R00689

5. L-phenylalanine:pyruvate aminotransferase (MNXR8072_i), EC 2.6.1.58
   pyruvate + L-phenylalanine <=> keto-phenylpyruvate + L-alanine zwitterion  (intracellular)
   Genes: EHI_006080
   KEGG R00692

Genes: EHI_006080, EHI_150490